Organism: Smithornis capensis. Proteins placed by automatic annotation (unreviewed entries).

Sub-pathway: 7,8-dihydroneopterin triphosphate from GTP
Step 1 of 1: GTP cyclohydrolase I (EC 3.5.4.16). Genes: Gch1 (SMICAP_R12727, A0A7K8QTN6)
  GTP + H2O = 7,8-dihydroneopterin 3'-triphosphate + formate + H(+) [RHEA:17473]

Pathway: 7,8-dihydroneopterin triphosphate biosynthesis (cofactor biosynthesis) in Smithornis capensis.
